MapMan bin: Cell wall organisation > hemicellulose > xyloglucan > modification and degradation
Species: Lotus japonicus
Database: MapMan bin assignment (MapMan store resource 543)
Identifier: 21.2.1.2
Parent bin: Cell wall organisation > hemicellulose > xyloglucan
Child terms with annotated genes: Cell wall organisation > hemicellulose > xyloglucan > modification and degradation > xyloglucan O-acetyltransferase (AXY9) (1); Cell wall organisation > hemicellulose > xyloglucan > modification and degradation > xyloglucan O-acetyltransferase (AXY4) (10); Cell wall organisation > hemicellulose > xyloglucan > modification and degradation > 1,2-alpha-fucosidase (1); Cell wall organisation > hemicellulose > xyloglucan > modification and degradation > 1,2-beta-galactosidase (1); Cell wall organisation > hemicellulose > xyloglucan > modification and degradation > 1,6-alpha-xylosidase (4); Cell wall organisation > hemicellulose > xyloglucan > modification and degradation > xyloglucan endotransglucosylase/hydrolase (5); Cell wall organisation > hemicellulose > xyloglucan > modification and degradation > alpha-L-fucosidase (FXG) (3)

Cell wall organisation > hemicellulose > xyloglucan > modification and degradation > xyloglucan O-acetyltransferase (AXY9) (1):
- lotjagi1g1v0099900

Cell wall organisation > hemicellulose > xyloglucan > modification and degradation > xyloglucan O-acetyltransferase (AXY4) (10):
lotjagi2g1v0244900, lotjagi2g1v0315900, lotjagi2g1v0316300, lotjagi2g1v0316400, lotjagi2g1v0316500, lotjagi2g1v0316800, lotjagi2g1v0316900, lotjagi2g1v0317100, lotjagi2g1v0317300, lotjagi2g1v0317400

Cell wall organisation > hemicellulose > xyloglucan > modification and degradation > 1,2-alpha-fucosidase (1):
- lotjagi5g1v0325900

Cell wall organisation > hemicellulose > xyloglucan > modification and degradation > 1,2-beta-galactosidase (1):
lotjagi1g1v0323900

Cell wall organisation > hemicellulose > xyloglucan > modification and degradation > 1,6-alpha-xylosidase (4):
- lotjagi2g1v0277800
- lotjagi2g1v0277700
- lotjagi2g1v0277600_lc
- lotjagi5g1v0340500

Cell wall organisation > hemicellulose > xyloglucan > modification and degradation > xyloglucan endotransglucosylase/hydrolase (5):
- lotjagi0g1v0002000
- lotjagi1g1v0687600
- lotjagi1g1v0687900
- lotjagi3g1v0168300
- lotjagi3g1v0485600

Cell wall organisation > hemicellulose > xyloglucan > modification and degradation > alpha-L-fucosidase (FXG) (3):
lotjagi1g1v0651000 lotjagi1g1v0159500 lotjagi4g1v0393000
